Organism: Ostreococcus lucimarinus
Source: MapMan bin assignment (Mercator4 X4, Ensembl Plants 39)

Genes assigned to this bin (1):
- psaF (psaF, PSI-F, subunit III, photosystem I polypeptide)

MapMan bin: Photosynthesis > photophosphorylation > photosystem I > PS-I complex > component PsaF
Identifier: 1.1.4.2.6
Parent bin: Photosynthesis > photophosphorylation > photosystem I > PS-I complex
